MapMan bin: Vesicle trafficking > endomembrane trafficking > trans-Golgi-network (TGN) trafficking > ECHIDNA protein
Species: Ostreococcus lucimarinus
Database: MapMan bin assignment (Mercator4 X4, Ensembl Plants 39)
Identifier: 22.6.6.1
Parent bin: Vesicle trafficking > endomembrane trafficking > trans-Golgi-network (TGN) trafficking

Genes assigned to this bin (1):
- OSTLU_37086 (hypothetical protein)
